One subsystem of EMBL GEMs Tamlana agarivorans JW 26, a genome-scale metabolic model of Tamlana agarivorans JW 26: 3 reactions and 2 genes.
The model file names no subsystems; reactions are grouped by the subsystem or pathway that their identifiers have in BiGG, VMH, KEGG or MetaCyc, so a group may be only a fragment of its pathway.

1. B-ketoacyl synthetase (octadecanoate), EC 2.3.1.41
   Acetyl-CoA + 23 H+ + 8 Malonyl-CoA + 16 NADPH -> 8 CO2 + 9 CoA + 7 H2O + 16 NADP+ + Octadecanoate (n-C18:0)  (cytosol)
   Genes: WP_067145237.1 and WP_067145425.1

2. B-ketoacyl synthetase (n-C18:1)
   Acetyl-CoA + 22 H+ + 8 Malonyl-CoA + 15 NADPH -> 8 CO2 + 9 CoA + 7 H2O + 15 NADP+ + Octadecenoate (n-C18:1)  (cytosol)
   Genes: WP_067145237.1 and WP_067145425.1

3. B-ketoacyl synthetase (n-C16:1)
   Acetyl-CoA + 19 H+ + 7 Malonyl-CoA + 13 NADPH -> 7 CO2 + 8 CoA + 6 H2O + Hexadecenoate (n-C16:1) + 13 NADP+  (cytosol)
   Genes: WP_067145237.1 and WP_067145425.1

Genes: WP_067145237.1, WP_067145425.1

Subsystem: Fatty acid synthesis